Circadian rhythm - fly - Frieseomelitta varia
KEGG pathway fvi04711
Organism: Frieseomelitta varia (Eukaryotes > Animals > Insects > Hymenoptera)
Projected from a reference pathway through KEGG orthologs, so not all of it need apply to this organism.
Class: Organismal Systems > Environmental adaptation

Interactions and regulation (reference wiring, genes placed by orthology):
Key: -> activation, -| inhibition, => induced expression, =| repressed expression, --- binding, -+- dissociation, ..> indirect effect, -/- lost interaction, ... state change.
122528156 [CSNK1E] phosphorylates per
per -> the complex of 122528156 [CSNK1E] + per
the complex of 122528156 [CSNK1E] + per ... the complex of 122528156 [CSNK1E] + per
the complex of 122528156 [CSNK1E] + per ... the complex of 122528156 [CSNK1E] + per
the complex of 122528156 [CSNK1E] + per -| the complex of cyc + Clk
the complex of cyc + Clk => per; cwo; 122529529 [VRI]; 122534057 [HLF]
122534057 [HLF] => Clk; cyc
122529529 [VRI] =| Clk; cyc
the complex of 122528825 [LSM12] + 122527070 [ATXN2] + tyf -> per (indirect effect)

Genes:
122528156: casein kinase I-like isoform X1 [K08960; EC 2.7.11.1]
per (122532637): period circadian protein isoform X1 [K02633]
122528825: protein LSM12 homolog [K23643]
122527070: ataxin-2-like protein isoform X1 [K23625]
tyf (122531460): uncharacterized protein DDB_G0287625-like isoform X1 [K23644]
Clk (122533146): circadian locomoter output cycles protein kaput isoform X1 [K02223; EC 2.3.1.48]
cyc (122531095): aryl hydrocarbon receptor nuclear translocator-like protein 1 isoform X1 [K02296]
cwo (122527354): transcription factor cwo isoform X1 [K27237]
122529529: histone-lysine N-methyltransferase 2D-like isoform X1 [K12114]
122534057: hepatic leukemia factor-like [K09057]
122534670: glycogen synthase kinase-3 beta-like isoform X1 [K03083; EC 2.7.11.26]
